Organism: Lonicera japonica
Source: MapMan bin assignment (PLAZA 5.0)

Genes assigned to this bin (2):
- Lj6C789T12
- Lj7A396G71

MapMan bin: Protein homeostasis > ubiquitin-proteasome system > ubiquitin-fold protein conjugation > Cullin-based ubiquitylation complexes > CUL3-BTB E3 ubiquitin ligase complexes > scaffold component CUL3
Identifier: 19.2.2.8.2.1
Parent bin: Protein homeostasis > ubiquitin-proteasome system > ubiquitin-fold protein conjugation > Cullin-based ubiquitylation complexes > CUL3-BTB E3 ubiquitin ligase complexes
